Xylene degradation - Simplicispira suum
KEGG pathway simp00622
Organism: Simplicispira suum (Prokaryotes > Bacteria > Betaproteobacteria > Simplicispira)
Derived from the reference map by orthology, which does not show that the pathway is active here.
Class: Metabolism > Xenobiotics biodegradation and metabolism

[Catechol meta-cleavage, catechol => acetyl-CoA / 4-methylcatechol => propanoyl-CoA (module M00569, complete in this genome)]
(1) Catechol => 2-Hydroxymuconate semialdehyde. Catechol + Oxygen <=> 2-Hydroxymuconate semialdehyde (R00816, EC 1.13.11.2). Catalysed by catechol 2,3-dioxygenase: C6571_13600, C6571_19165.
(2) 2-Hydroxymuconate semialdehyde => 2-Hydroxymuconate. 2-Hydroxymuconate semialdehyde + NAD+ + H2O <=> 2-Hydroxymuconate + NADH + H+ (R02762, EC 1.2.1.85). Catalysed by aminomuconate-semialdehyde/2-hydroxymuconate-6-semialdehyde dehydrogenase: C6571_13610.
(3) 2-Hydroxymuconate <=> gamma-Oxalocrotonate (R03966, EC 5.3.2.6). Catalysed by 4-oxalocrotonate tautomerase: C6571_05795, C6571_13635.
(4) gamma-Oxalocrotonate => 2-Hydroxy-2,4-pentadienoate. gamma-Oxalocrotonate <=> 2-Hydroxy-2,4-pentadienoate + CO2 (R02602, EC 4.1.1.77). Catalysed by 2-oxo-3-hexenedioate decarboxylase: dmpH (C6571_13630).
* Alternative to steps 2-4: 2-Hydroxymuconate semialdehyde => 2-Hydroxy-2,4-pentadienoate. 2-Hydroxy-2,4-pentadienoate + Formate <=> 2-Hydroxymuconate semialdehyde + H2O (R02604, EC 3.7.1.9). Catalysed by 2-hydroxymuconate-semialdehyde hydrolase: C6571_19105.
(5) 2-Hydroxy-2,4-pentadienoate => 4-Hydroxy-2-oxopentanoate. 2-Hydroxy-2,4-pentadienoate + H2O <=> 4-Hydroxy-2-oxopentanoate (R02601, EC 4.2.1.80). Catalysed by 2-keto-4-pentenoate hydratase: C6571_19100; 2-oxopent-4-enoate/cis-2-oxohex-4-enoate hydratase: dmpE (C6571_13615).
(6) 4-Hydroxy-2-oxopentanoate => Pyruvate + Acetaldehyde. Acetaldehyde + Pyruvate <=> 4-Hydroxy-2-oxopentanoate (R00750, EC 4.1.3.39). Catalysed by 4-hydroxy 2-oxovalerate aldolase: dmpG (C6571_19090); 4-hydroxy-2-oxovalerate/4-hydroxy-2-oxohexanoate aldolase: dmpG (C6571_13625).
(7) Acetaldehyde <=> Acetyl-CoA. Acetaldehyde + CoA + NAD+ <=> Acetyl-CoA + NADH + H+ (R00228, EC 1.2.1.10). Catalysed by acetaldehyde dehydrogenase: C6571_19095; acetaldehyde/propanal dehydrogenase: C6571_13620.
(8) New starting compound: 4-Methylcatechol => 2-Hydroxy-5-methyl-cis,cis-muconic semialdehyde. 4-Methylcatechol + Oxygen <=> 2-Hydroxy-5-methyl-cis,cis-muconic semialdehyde (R05295, EC 1.13.11.2). Catalysed by catechol 2,3-dioxygenase: C6571_13600, C6571_19165.
(9) 2-Hydroxy-5-methyl-cis,cis-muconic semialdehyde => 2-Hydroxy-5-methyl-cis,cis-muconate. 2-Hydroxy-5-methyl-cis,cis-muconic semialdehyde + NAD+ + H2O <=> 2-Hydroxy-5-methyl-cis,cis-muconate + NADH + H+ (R05353, EC 1.2.1.85). Catalysed by aminomuconate-semialdehyde/2-hydroxymuconate-6-semialdehyde dehydrogenase: C6571_13610.
(10) 2-Hydroxy-5-methyl-cis,cis-muconate <=> 2-Oxo-5-methyl-cis-muconate (R05389, EC 5.3.2.6). Catalysed by 4-oxalocrotonate tautomerase: C6571_05795, C6571_13635.
(11) 2-Oxo-5-methyl-cis-muconate => 2-Hydroxy-cis-hex-2,4-dienoate. 2-Oxo-5-methyl-cis-muconate <=> 2-Hydroxy-cis-hex-2,4-dienoate + CO2 (R05374, EC 4.1.1.77). Catalysed by 2-oxo-3-hexenedioate decarboxylase: dmpH.
* Alternative to steps 9-11: 2-Hydroxy-5-methyl-cis,cis-muconic semialdehyde => 2-Hydroxy-cis-hex-2,4-dienoate. 2-Hydroxy-5-methyl-cis,cis-muconic semialdehyde + H2O <=> Formate + 2-Hydroxy-cis-hex-2,4-dienoate (R05865, EC 3.7.1.9). Catalysed by 2-hydroxymuconate-semialdehyde hydrolase: C6571_19105.
(12) 2-Hydroxy-cis-hex-2,4-dienoate => 4-Hydroxy-2-oxohexanoic acid. 2-Hydroxy-cis-hex-2,4-dienoate + H2O <=> 4-Hydroxy-2-oxohexanoic acid (R05864, EC 4.2.1.132). Catalysed by 2-oxopent-4-enoate/cis-2-oxohex-4-enoate hydratase: dmpE.
(13) 4-Hydroxy-2-oxohexanoic acid => Pyruvate + Propanal. Propanal + Pyruvate <=> 4-Hydroxy-2-oxohexanoic acid (R05298, EC 4.1.3.43). Catalysed by 4-hydroxy-2-oxovalerate/4-hydroxy-2-oxohexanoate aldolase: dmpG.
(14) Propanal <=> Propanoyl-CoA. Propanal + NAD+ + CoA <=> Propanoyl-CoA + NADH + H+ (R09097, EC 1.2.1.87). Catalysed by acetaldehyde/propanal dehydrogenase: C6571_13620.

[Further reactions]
* cis-1,2-Dihydroxy-4-methylcyclohexa-3,5-diene-1-carboxylate => 4-Methylcatechol. cis-1,2-Dihydroxy-4-methylcyclohexa-3,5-diene-1-carboxylate + NAD+ <=> 4-Methylcatechol + CO2 + NADH + H+ (R05292, EC 1.3.1.67). Catalysed by dihydroxycyclohexadiene carboxylate dehydrogenase: C6571_19145.
* 1,2-Dihydroxy-6-methylcyclohexa-3,5-dienecarboxylate => 2,3-Dihydroxytoluene. 1,2-Dihydroxy-6-methylcyclohexa-3,5-dienecarboxylate + NAD+ <=> 2,3-Dihydroxytoluene + NADH + CO2 + H+ (R05314, EC 1.3.1.68). Catalysed by dihydroxycyclohexadiene carboxylate dehydrogenase: C6571_19145.
* 1,6-Dihydroxy-5-methylcyclohexa-2,4-dienecarboxylate => 2,3-Dihydroxytoluene. 1,6-Dihydroxy-5-methylcyclohexa-2,4-dienecarboxylate + NAD+ <=> 2,3-Dihydroxytoluene + CO2 + NADH + H+ (R05309, EC 1.3.1.-). Catalysed by dihydroxycyclohexadiene carboxylate dehydrogenase: C6571_19145.
* cis-1,2-Dihydroxy-4-methylcyclohexa-3,5-diene-1-carboxylate => 4-Methylcatechol. cis-1,2-Dihydroxy-4-methylcyclohexa-3,5-diene-1-carboxylate + NADP+ <=> 4-Methylcatechol + CO2 + NADPH + H+ (R05293, EC 1.3.1.67). Catalysed by dihydroxycyclohexadiene carboxylate dehydrogenase: C6571_19145.
* 2,3-Dihydroxytoluene => 2-Hydroxy-6-keto-2,4-heptadienoate. 2,3-Dihydroxytoluene + Oxygen <=> 2-Hydroxy-6-keto-2,4-heptadienoate (R04089, EC 1.13.11.2). Catalysed by catechol 2,3-dioxygenase: C6571_13600, C6571_19165.

[Modules complete in this genome]
* Catechol meta-cleavage, catechol => acetyl-CoA / 4-methylcatechol => propanoyl-CoA (M00569)
